# Aminobenzoate degradation - Campylobacter armoricus
KEGG pathway carm00627
Organism: Campylobacter armoricus (Prokaryotes > Bacteria > Campylobacterota > Campylobacter)
The steps and any description are KEGG's general ones. This genome's genes are matched to them by orthology.
Class: Metabolism > Xenobiotics biodegradation and metabolism

Reactions:
  Phenol => 4-Hydroxybenzoate. 4-Hydroxybenzoate <=> Phenol + CO2 (R01238, EC 4.1.1.61). Catalysed by flavin prenyltransferase: ubiX (CARM_0816).
  Benzonitrile => Benzoate. Benzonitrile + 2 H2O <=> Benzoate + Ammonia (R05591, EC 3.5.5.1). Catalysed by nitrilase: CARM_1179.
